L-alanine degradation via dehydrogenase pathway in Nonomuraea deserti

Class: Amino-acid degradation. Proteins placed by automatic annotation (unreviewed entries).

Sub-pathway: NH(3) and pyruvate from L-alanine
Step 1 of 1: alanine dehydrogenase (EC 1.4.1.1). Genes: ald (E1292_30860, A0A4R4VCP7), ald (E1292_18400, A0A4R4VIR0)
  L-alanine + NAD(+) + H2O = pyruvate + NH4(+) + NADH + H(+) [RHEA:18405]
